Fatty acid elongation - Buceros rhinoceros silvestris (rhinoceros hornbill)
KEGG pathway brhi00062
Organism: Buceros rhinoceros silvestris (rhinoceros hornbill) (Eukaryotes > Animals > Birds > other Telluraves)
The steps and any description are KEGG's general ones. This genome's genes are matched to them by orthology.
Class: Metabolism > Lipid metabolism

[Fatty acid elongation in mitochondria (module M00085, complete in this genome)]
(1) Acyl-CoA + Acetyl-CoA => 3-Oxoacyl-CoA. Acyl-CoA + Acetyl-CoA <=> CoA + 3-Oxoacyl-CoA (R00391, EC 2.3.1.16). Catalysed by acetyl-CoA acyltransferase 2: 104488940, ACAA2 (104496984); acetyl-CoA acyltransferase: 104502166.
(2) 3-Oxoacyl-CoA <=> (3S)-3-Hydroxyacyl-CoA. (3S)-3-Hydroxyacyl-CoA + NAD+ <=> 3-Oxoacyl-CoA + NADH + H+ (R01778, EC 1.1.1.211, 1.1.1.35). Catalysed by 3-hydroxyacyl-CoA dehydrogenase: HADH (104496256); enoyl-CoA hydratase / long-chain 3-hydroxyacyl-CoA dehydrogenase: HADHA (104493296).
(3) (3S)-3-Hydroxyacyl-CoA <=> trans-2,3-Dehydroacyl-CoA. (3S)-3-Hydroxyacyl-CoA <=> trans-2,3-Dehydroacyl-CoA + H2O (R02685, EC 4.2.1.17). Catalysed by enoyl-CoA hydratase: ECHS1 (104491894); enoyl-CoA hydratase / long-chain 3-hydroxyacyl-CoA dehydrogenase: HADHA.
(4) trans-2,3-Dehydroacyl-CoA => Acyl-CoA. Acyl-CoA + NADP+ <=> trans-2,3-Dehydroacyl-CoA + NADPH + H+ (R07162, EC 1.3.1.38). Catalysed by mitochondrial enoyl-[acyl-carrier protein] reductase / trans-2-enoyl-CoA reductase: MECR (104490730).
(5) From the substrate of step 1: Butanoyl-CoA + Acetyl-CoA => 3-Oxohexanoyl-CoA. Acetyl-CoA + Butanoyl-CoA <=> CoA + 3-Oxohexanoyl-CoA (R01177, EC 2.3.1.16). Catalysed by acetyl-CoA acyltransferase 2: 104488940, ACAA2; acetyl-CoA acyltransferase: 104502166.
(6) 3-Oxohexanoyl-CoA <=> (S)-Hydroxyhexanoyl-CoA. (S)-Hydroxyhexanoyl-CoA + NAD+ <=> 3-Oxohexanoyl-CoA + NADH + H+ (R04748, EC 1.1.1.211, 1.1.1.35). Catalysed by 3-hydroxyacyl-CoA dehydrogenase: HADH; enoyl-CoA hydratase / long-chain 3-hydroxyacyl-CoA dehydrogenase: HADHA.
(7) (S)-Hydroxyhexanoyl-CoA <=> trans-Hex-2-enoyl-CoA. (S)-Hydroxyhexanoyl-CoA <=> trans-Hex-2-enoyl-CoA + H2O (R04749, EC 4.2.1.17). Catalysed by enoyl-CoA hydratase: ECHS1; enoyl-CoA hydratase / long-chain 3-hydroxyacyl-CoA dehydrogenase: HADHA.
(8) trans-Hex-2-enoyl-CoA => Hexanoyl-CoA. trans-Hex-2-enoyl-CoA + NADPH + H+ <=> Hexanoyl-CoA + NADP+ (R06985, EC 1.3.1.38). Catalysed by mitochondrial enoyl-[acyl-carrier protein] reductase / trans-2-enoyl-CoA reductase: MECR.
(9) Hexanoyl-CoA + Acetyl-CoA => 3-Oxooctanoyl-CoA. Hexanoyl-CoA + Acetyl-CoA <=> CoA + 3-Oxooctanoyl-CoA (R04747, EC 2.3.1.16). Catalysed by acetyl-CoA acyltransferase 2: 104488940, ACAA2; acetyl-CoA acyltransferase: 104502166.
(10) 3-Oxooctanoyl-CoA <=> (S)-3-Hydroxyoctanoyl-CoA. (S)-3-Hydroxyoctanoyl-CoA + NAD+ <=> 3-Oxooctanoyl-CoA + NADH + H+ (R04745, EC 1.1.1.211, 1.1.1.35). Catalysed by 3-hydroxyacyl-CoA dehydrogenase: HADH; enoyl-CoA hydratase / long-chain 3-hydroxyacyl-CoA dehydrogenase: HADHA.
(11) (S)-3-Hydroxyoctanoyl-CoA <=> trans-Oct-2-enoyl-CoA. (S)-3-Hydroxyoctanoyl-CoA <=> trans-Oct-2-enoyl-CoA + H2O (R04746, EC 4.2.1.17). Catalysed by enoyl-CoA hydratase: ECHS1; enoyl-CoA hydratase / long-chain 3-hydroxyacyl-CoA dehydrogenase: HADHA.
(12) trans-Oct-2-enoyl-CoA => Octanoyl-CoA. Octanoyl-CoA + NADP+ <=> trans-Oct-2-enoyl-CoA + NADPH + H+ (R03776, EC 1.3.1.38). Catalysed by mitochondrial enoyl-[acyl-carrier protein] reductase / trans-2-enoyl-CoA reductase: MECR.
(13) Octanoyl-CoA + Acetyl-CoA => 3-Oxodecanoyl-CoA. Octanoyl-CoA + Acetyl-CoA <=> CoA + 3-Oxodecanoyl-CoA (R03778, EC 2.3.1.16). Catalysed by acetyl-CoA acyltransferase 2: 104488940, ACAA2; acetyl-CoA acyltransferase: 104502166.
(14) 3-Oxodecanoyl-CoA <=> (S)-Hydroxydecanoyl-CoA. (S)-Hydroxydecanoyl-CoA + NAD+ <=> 3-Oxodecanoyl-CoA + NADH + H+ (R04743, EC 1.1.1.211, 1.1.1.35). Catalysed by 3-hydroxyacyl-CoA dehydrogenase: HADH; enoyl-CoA hydratase / long-chain 3-hydroxyacyl-CoA dehydrogenase: HADHA.
(15) (S)-Hydroxydecanoyl-CoA <=> trans-Dec-2-enoyl-CoA. (S)-Hydroxydecanoyl-CoA <=> trans-Dec-2-enoyl-CoA + H2O (R04744, EC 4.2.1.17). Catalysed by enoyl-CoA hydratase: ECHS1; enoyl-CoA hydratase / long-chain 3-hydroxyacyl-CoA dehydrogenase: HADHA.
(16) trans-Dec-2-enoyl-CoA => Decanoyl-CoA. Decanoyl-CoA + NADP+ <=> trans-Dec-2-enoyl-CoA + NADPH + H+ (R04753, EC 1.3.1.38). Catalysed by mitochondrial enoyl-[acyl-carrier protein] reductase / trans-2-enoyl-CoA reductase: MECR.
(17) Decanoyl-CoA + Acetyl-CoA => 3-Oxododecanoyl-CoA. Decanoyl-CoA + Acetyl-CoA <=> CoA + 3-Oxododecanoyl-CoA (R04742, EC 2.3.1.16). Catalysed by acetyl-CoA acyltransferase 2: 104488940, ACAA2; acetyl-CoA acyltransferase: 104502166.
(18) 3-Oxododecanoyl-CoA <=> (S)-3-Hydroxydodecanoyl-CoA. (S)-3-Hydroxydodecanoyl-CoA + NAD+ <=> 3-Oxododecanoyl-CoA + NADH + H+ (R04741, EC 1.1.1.211, 1.1.1.35). Catalysed by 3-hydroxyacyl-CoA dehydrogenase: HADH; enoyl-CoA hydratase / long-chain 3-hydroxyacyl-CoA dehydrogenase: HADHA.
(19) (S)-3-Hydroxydodecanoyl-CoA <=> 2-trans-Dodecenoyl-CoA. (S)-3-Hydroxydodecanoyl-CoA <=> 2-trans-Dodecenoyl-CoA + H2O (R04170, EC 4.2.1.17). Catalysed by enoyl-CoA hydratase: ECHS1; enoyl-CoA hydratase / long-chain 3-hydroxyacyl-CoA dehydrogenase: HADHA.
(20) 2-trans-Dodecenoyl-CoA => Lauroyl-CoA. Lauroyl-CoA + NADP+ <=> 2-trans-Dodecenoyl-CoA + NADPH + H+ (R03856, EC 1.3.1.38). Catalysed by mitochondrial enoyl-[acyl-carrier protein] reductase / trans-2-enoyl-CoA reductase: MECR.
(21) Lauroyl-CoA + Acetyl-CoA => 3-Oxotetradecanoyl-CoA. Lauroyl-CoA + Acetyl-CoA <=> CoA + 3-Oxotetradecanoyl-CoA (R03858, EC 2.3.1.16). Catalysed by acetyl-CoA acyltransferase 2: 104488940, ACAA2; acetyl-CoA acyltransferase: 104502166.
(22) 3-Oxotetradecanoyl-CoA <=> (S)-3-Hydroxytetradecanoyl-CoA. (S)-3-Hydroxytetradecanoyl-CoA + NAD+ <=> 3-Oxotetradecanoyl-CoA + NADH (R04739, EC 1.1.1.211, 1.1.1.35). Catalysed by 3-hydroxyacyl-CoA dehydrogenase: HADH; enoyl-CoA hydratase / long-chain 3-hydroxyacyl-CoA dehydrogenase: HADHA.
(23) (S)-3-Hydroxytetradecanoyl-CoA <=> trans-Tetradec-2-enoyl-CoA. (S)-3-Hydroxytetradecanoyl-CoA <=> trans-Tetradec-2-enoyl-CoA + H2O (R04740, EC 4.2.1.17). Catalysed by enoyl-CoA hydratase: ECHS1; enoyl-CoA hydratase / long-chain 3-hydroxyacyl-CoA dehydrogenase: HADHA.
(24) trans-Tetradec-2-enoyl-CoA => Tetradecanoyl-CoA. Tetradecanoyl-CoA + NADP+ <=> trans-Tetradec-2-enoyl-CoA + NADPH + H+ (R03989, EC 1.3.1.38). Catalysed by mitochondrial enoyl-[acyl-carrier protein] reductase / trans-2-enoyl-CoA reductase: MECR.
(25) Tetradecanoyl-CoA + Acetyl-CoA => 3-Oxopalmitoyl-CoA. Tetradecanoyl-CoA + Acetyl-CoA <=> CoA + 3-Oxopalmitoyl-CoA (R03991, EC 2.3.1.16). Catalysed by acetyl-CoA acyltransferase 2: 104488940, ACAA2; acetyl-CoA acyltransferase: 104502166.
(26) 3-Oxopalmitoyl-CoA <=> (S)-3-Hydroxyhexadecanoyl-CoA. (S)-3-Hydroxyhexadecanoyl-CoA + NAD+ <=> 3-Oxopalmitoyl-CoA + NADH + H+ (R04737, EC 1.1.1.211, 1.1.1.35). Catalysed by 3-hydroxyacyl-CoA dehydrogenase: HADH; enoyl-CoA hydratase / long-chain 3-hydroxyacyl-CoA dehydrogenase: HADHA.
(27) (S)-3-Hydroxyhexadecanoyl-CoA <=> trans-Hexadec-2-enoyl-CoA. (S)-3-Hydroxyhexadecanoyl-CoA <=> trans-Hexadec-2-enoyl-CoA + H2O (R04738, EC 4.2.1.17). Catalysed by enoyl-CoA hydratase: ECHS1; enoyl-CoA hydratase / long-chain 3-hydroxyacyl-CoA dehydrogenase: HADHA.
(28) trans-Hexadec-2-enoyl-CoA => Palmitoyl-CoA. Palmitoyl-CoA + NADP+ <=> trans-Hexadec-2-enoyl-CoA + NADPH + H+ (R01278, EC 1.3.1.38). Catalysed by mitochondrial enoyl-[acyl-carrier protein] reductase / trans-2-enoyl-CoA reductase: MECR.

[Further reactions]
- Palmitoyl-CoA => Hexadecanoic acid. Palmitoyl-CoA + H2O <=> CoA + Hexadecanoic acid (R01274, EC 3.1.2.2, 3.1.2.22). Catalysed by acyl-coenzyme A thioesterase 1/2/4: 104490348, 104491217, 104499309; palmitoyl-protein thioesterase: PPT1 (104494164).
- Malonyl-CoA + Very-long-chain acyl-CoA => Very-long-chain 3-oxoacyl-CoA. Very-long-chain acyl-CoA + Malonyl-CoA <=> Very-long-chain 3-oxoacyl-CoA + CO2 + CoA (R10825, EC 2.3.1.199). Catalysed by elongation of very long chain fatty acids protein 6: ELOVL6 (104499299); elongation of very long chain fatty acids protein 2: ELOVL2 (104500415); elongation of very long chain fatty acids protein 5: ELOVL5 (104494193); elongation of very long chain fatty acids protein 1: ELOVL1 (104501862); elongation of very long chain fatty acids protein 4: ELOVL4 (104489709), 104498057; elongation of very long chain fatty acids protein 7: ELOVL7 (104499196).
- Very-long-chain 3-oxoacyl-CoA => Very-long-chain (3R)-3-hydroxyacyl-CoA. Very-long-chain (3R)-3-hydroxyacyl-CoA + NADP+ <=> Very-long-chain 3-oxoacyl-CoA + NADPH + H+ (R10826, EC 1.1.1.330). Catalysed by 17beta-estradiol 17-dehydrogenase / very-long-chain 3-oxoacyl-CoA reductase: HSD17B12 (104500473).
- Very-long-chain (3R)-3-hydroxyacyl-CoA => Very-long-chain trans-2,3-dehydroacyl-CoA. Very-long-chain (3R)-3-hydroxyacyl-CoA <=> Very-long-chain trans-2,3-dehydroacyl-CoA + H2O (R10827, EC 4.2.1.134). Catalysed by very-long-chain (3R)-3-hydroxyacyl-CoA dehydratase: HACD3 (104491381), HACD4 (104498040), HACD2 (104499957), HACD1 (104501563).
- Very-long-chain trans-2,3-dehydroacyl-CoA => Long-chain acyl-CoA. Very-long-chain acyl-CoA + NADP+ <=> Very-long-chain trans-2,3-dehydroacyl-CoA + NADPH + H+ (R10828, EC 1.3.1.93). Catalysed by very-long-chain enoyl-CoA reductase: TECR (104490317).
- Long-chain acyl-CoA => Long-chain fatty acid. Long-chain acyl-CoA + H2O <=> Long-chain fatty acid + CoA (R09450, EC 3.1.2.2). Catalysed by acyl-coenzyme A thioesterase 1/2/4: 104490348, 104491217, 104499309; acyl-coenzyme A thioesterase MBLAC2: MBLAC2 (104491871).

[Modules complete in this genome]
- Fatty acid elongation in endoplasmic reticulum (M00415)
- Fatty acid elongation in mitochondria (M00085)
